GDP-L-fucose biosynthesis I (from GDP-D-mannose)

Organism: Lupinus angustifolius
Source: Plant Reactome R-LAN-1119620

Inferred computationally, by protein orthology, from the curated rice pathway; names of forms and residue numbers follow that pathway's proteins.

Parent pathway: Carbohydrate metabolism

Steps in order:

(1) GDP-mannose 4,6-dehydratase
Inputs: GDP-Man [cytosol]
Outputs: H2O [cytosol] + GDP-4-dehydro-6-deoxy-D-mannose [cytoplasm]
Catalysed by: GDP-mannose 4,6-dehydratase [Golgi membrane], GDP-mannose 4,6-dehydratase activity (EC 4.2.1.47)
Where:
  GDP-Man = GDP-alpha-D-mannose(2-)
  GDP-4-dehydro-6-deoxy-D-mannose = GDP-4-dehydro-6-deoxy-alpha-D-mannose
  GDP-mannose 4,6-dehydratase = any of Homologues of UDP-glucuronate 4-epimerase (LOC_OS09G32670.1), LOC109333181, Homologues of UDP-glucuronate 4-epimerase (LOC_OS02G54890.1), Homologues of NAD dependent epimerase/dehydratase family protein (LOC_OS08G03570.1), Homologues of UDP-glucuronate 4-epimerase (LOC_OS03G14540.1), Homologues of UEL-1, LOC109341661, Homologues of dihydroflavonol-4-reductase (LOC_OS03G08624.1)
  Homologues of UDP-glucuronate 4-epimerase (LOC_OS09G32670.1) = any of LOC109327878, LOC109344108
  Homologues of UDP-glucuronate 4-epimerase (LOC_OS02G54890.1) = any of LOC109346694, LOC109362822, LOC109355211
  Homologues of NAD dependent epimerase/dehydratase family protein (LOC_OS08G03570.1) = any of LOC109359762, LOC109345530, LOC109361059, LOC109329874, LOC109334918
  Homologues of UDP-glucuronate 4-epimerase (LOC_OS03G14540.1) = any of LOC109360343, LOC109350406, LOC109362741
  Homologues of UEL-1 = any of LOC109359762, LOC109345530, LOC109361059, LOC109329874, LOC109334918
  Homologues of dihydroflavonol-4-reductase (LOC_OS03G08624.1) = any of LOC109343904, LOC109340006
Followed by: step 2

(2) GDP-L-fucose synthase
Inputs: NADPH [cytosol] + GDP-4-dehydro-6-deoxy-D-mannose [cytoplasm]
Outputs: NADP+ [cytosol] + GDP-Fuc [cytosol]
Catalysed by: LOC109360668 [cytosol], GDP-L-fucose synthase activity (EC 1.1.1.271)
Where:
  GDP-Fuc = GDP-L-fucose

Participating genes (18): LOC109327878, LOC109329874, LOC109333181, LOC109334918, LOC109340006, LOC109341661, LOC109343904, LOC109344108, LOC109345530, LOC109346694, LOC109350406, LOC109355211, LOC109359762, LOC109360343, LOC109360668, LOC109361059, LOC109362741, LOC109362822